Chlorocyclohexane and chlorobenzene degradation - Planococcus shenhongbingii
KEGG pathway pshe00361
Organism: Planococcus shenhongbingii (Prokaryotes > Bacteria > Bacilli > Planococcus)
Derived from the reference map by orthology, which does not show that the pathway is active here.
Only part of this genome's gene assignments is listed here.
Class: Metabolism > Xenobiotics biodegradation and metabolism

Reactions
* Chloroacetic acid => Glycolate. Chloroacetic acid + H2O <=> Glycolate + Hydrochloric acid (R05287, EC 3.8.1.2, 3.8.1.3). Catalysed by 2-haloacid dehalogenase: QWY16_11395; haloacetate dehalogenase: QWY16_17330.
* 3-Chlorocatechol => 3-Chloro-2-hydroxymuconic semialdehyde. 3-Chlorocatechol + Oxygen <=> 3-Chloro-2-hydroxymuconic semialdehyde (R07827, EC 1.13.11.39). Catalysed by biphenyl-2,3-diol 1,2-dioxygenase: QWY16_10585.
* 4-Chlorocatechol => 3-Chloro-cis,cis-muconate. 4-Chlorocatechol + Oxygen <=> 3-Chloro-cis,cis-muconate (R04258, EC 1.13.11.1). Catalysed by catechol 1,2-dioxygenase: QWY16_18330.
* 3-Chloro-cis,cis-muconate => Protoanemonin. 3-Chloro-cis,cis-muconate <=> Protoanemonin + Hydrochloric acid + CO2 (R05390, EC 5.5.1.1). Catalysed by muconate cycloisomerase: QWY16_18355.
* 4-Chlorocatechol => 5-Chloro-2-hydroxymuconic semialdehyde. 4-Chlorocatechol + Oxygen <=> 5-Chloro-2-hydroxymuconic semialdehyde (R05406, EC 1.13.11.2). Catalysed by catechol 2,3-dioxygenase: QWY16_07670; catechol 2,3-dioxygenase: QWY16_02045.
* Tetrachlorocatechol => Tetrachloro-cis,cis-muconate. Tetrachlorocatechol + Oxygen <=> Tetrachloro-cis,cis-muconate (R09134, EC 1.13.11.1). Catalysed by catechol 1,2-dioxygenase: QWY16_18330.
